Organism: Populus trichocarpa
Source: PlantGSEA

Genes (2):
Potri.002G045700, Potri.005G217700

Gene set: KEGG_TRYPTOPHAN_SYNTHASE_ALPHA_CHAIN
tryptophan synthase alpha chain
